EMBL GEMs Brucella melitensis bv 1 str 16M: Galactose metabolism
Organism: Brucella melitensis bv 1 str 16M
3 reactions.
The model file names no subsystems; reactions are grouped by the subsystem or pathway that their identifiers have in BiGG, VMH, KEGG or MetaCyc, so a group may be only a fragment of its pathway.

1. Galactose 1 phosphate uridylyltransferase (GALT), EC 2.7.7.64
   Alpha-D-Galactose 1-phosphate + H+ + UTP <=> Diphosphate + UDPgalactose  (cytosol)

2. Beta-glucuronidase (tryptophanyl) (GLCAASE3)
   H2O + Tryptophanyl-beta-D-glucuronide => D-Glucuronate + H+ + L-Tryptophan  (cytosol)

3. Glucuronosyltransferase (tryptophanyl) (GLCURT)
   L-Tryptophan + UDP-D-glucuronate <=> UDP + Tryptophanyl-beta-D-glucuronide  (cytosol)